A KEGG organism pathway
Organism: Shigella sonnei Ss046 (Prokaryotes > Bacteria > Enterobacteria > Shigella)
Genes are placed on KEGG's reference pathway by orthology. The organism may not use every step.

Interactions and regulation (reference wiring, genes placed by orthology):
- Key: -> activation, -| inhibition, => induced expression, =| repressed expression, --- binding, -+- dissociation, ..> indirect effect, -/- lost interaction, ... state change.
- ipgD -> 1-Phosphatidyl-1D-myo-inositol 5-phosphate

Genes:
- ipaB (SSON_P090): IpaB [K13285]
- ipaC (SSON_P089): IpaC [K13286]
- ipaD (SSON_P088): IpaD [K13287]
- ipaA (SSON_P087): IpaA [K13284]
- ospE2 (SSON_P044): OspE2 [K13793]
- icsB (SSON_P094): IcsB [K13790]
- ipgB2 (SSON_P024): IpgB2 [K13743]
- ipgB1 (SSON_P092): IpgB1 [K13742]
- icsA_virG (SSON_P143): IcsA/VirG [K12679]
- ipgD (SSON_P095): IpgD [K13085; EC 3.1.3.78]
- virA (SSON_P142): VirA [K12785]
- lpfA (SSON_3899): putative major fimbrial subunit [K07345]
- ycbQ (SSON_0942): putative fimbrial-like protein [K07345]
- fliC (SSON_1193): flagellar filament structural protein [K02406]
- SSON_P156: conserved hypothetical protein [K23827]
- ipaH1.4 (SSON_P212): invasion plasmid antigen [K23828; EC 2.3.2.27]
- SSON_P240: conserved hypothetical protein [K23654]
- ipaH9.8 (SSON_P167): invasion plasmid antigen [K13791]
- ospG (SSON_P170): OspG [K13792]
- ipaH4.5 (SSON_P059): invasion plasmid antigen [K23830; EC 2.3.2.27]
- ipaH_1 (SSON_0751): invasion plasmid antigen [K23831; EC 2.3.2.27]
- ipaJ (SSON_P084): IpaJ [K23832; EC 3.4.22.-]
- ospF (SSON_P009): OspF, secreted by the Mxi-Spa secretion machinery [K13450; EC 4.2.3.-]
- icsP_sopA (SSON_P241): IcsP/SopA [K13520; EC 3.4.23.-]
- ospC3 (SSON_P072): OspC3 [K23833]
- ospC2 (SSON_P065): OspC2 [K23833]
- ospC1 (SSON_P049): OspC1 [K23833]
- mxiI (SSON_P100): MxiI [K22487]
- mxiH (SSON_P099): MxiH [K03221]
- ipaH7.8 (SSON_P058): invasion plasmid antigen [K23834; EC 2.3.2.27]

This pathway is Shigellosis - Shigella sonnei Ss046.
KEGG pathway ssn05131
Class: Human Diseases > Infectious disease: bacterial
